Fatty acid biosynthesis in Chitinophaga barathri

Class: Lipid metabolism. Proteins placed by automatic annotation (unreviewed entries).

Member: beta-ketoacyl-[acyl-carrier-protein] synthase III (EC 2.3.1.180). Genes: fabH (EG028_22265, A0A3N4MAY2)
  malonyl-[ACP] + acetyl-CoA + H(+) = 3-oxobutanoyl-[ACP] + CO2 + CoA [RHEA:12080]
Member: 3-oxoacyl-[acyl-carrier-protein] reductase (EC 1.1.1.100). Genes: fabG (EG028_16700, A0A3N4MAA1)
  a (3R)-hydroxyacyl-[ACP] + NADP(+) = a 3-oxoacyl-[ACP] + NADPH + H(+) [RHEA:17397]
Member: beta-ketoacyl-[acyl-carrier-protein] synthase I (EC 2.3.1.41); beta-ketoacyl-[acyl-carrier-protein] synthase II (EC 2.3.1.179). Genes: fabF (EG028_20940, A0A3N4M785), fabF (EG028_17845, A0A3N4M8M7), fabF (EG028_15625, A0A3N4M8U8)
  a fatty acyl-[ACP] + malonyl-[ACP] + H(+) = a 3-oxoacyl-[ACP] + holo-[ACP] + CO2 [RHEA:22836]
  (9Z)-hexadecenoyl-[ACP] + malonyl-[ACP] + H(+) = 3-oxo-(11Z)-octadecenoyl-[ACP] + holo-[ACP] + CO2 [RHEA:55040]
Other members. Genes: acpP (EG028_15630, A0A3N4M9S1), accB (EG028_12355, A0A3N4MFP7), acpP (EG028_13065, A0A3N4MLJ6)
